Acetyl-CoA biosynthesis in Deinococcus hopiensis KR-140

Class: Metabolic intermediate biosynthesis. Proteins placed by automatic annotation (unreviewed entries).

Sub-pathway: acetyl-CoA from acetate
Step 1 of 2: acetate kinase (EC 2.7.2.1). Genes: ackA (SAMN00790413_03050, A0A1W1VRB2)
  acetate + ATP = acetyl phosphate + ADP [RHEA:11352]
Step 2 of 2: phosphate acetyltransferase (EC 2.3.1.8). Genes: SAMN00790413_03051 (A0A1W1VRB3)
  acetyl-CoA + phosphate = acetyl phosphate + CoA [RHEA:19521]
